MapMan bin: Amino acid metabolism > degradation > methionine
Species: Beta vulgaris
Database: MapMan bin assignment (PLAZA 5.0)
Identifier: 4.2.9
Parent bin: Amino acid metabolism > degradation
Child terms with annotated genes: Amino acid metabolism > degradation > methionine > methionine gamma-lyase (1)

Amino acid metabolism > degradation > methionine > methionine gamma-lyase (1):
EL10Ac5g12428
